L-tyrosine biosynthesis in Enterococcus gallinarum

Class: Amino-acid biosynthesis. Proteins placed by automatic annotation (unreviewed entries).

Sub-pathway: (4-hydroxyphenyl)pyruvate from prephenate (NAD(+) route)
Step 1 of 1: prephenate dehydrogenase (EC 1.3.1.12). Genes: tyrC (NCTC12360_00705, A0A376GZF7)
  prephenate + NAD(+) = 3-(4-hydroxyphenyl)pyruvate + CO2 + NADH [RHEA:13869]
